Organism: Meleagris gallopavo. Proteins placed by automatic annotation (unreviewed entries).

Member: NADP-retinol dehydrogenase (EC 1.1.1.300). Genes: RDH10 (G1NG63)
  all-trans-retinol + NADP(+) = all-trans-retinal + NADPH + H(+) [RHEA:25033]

Pathway: retinol metabolism (cofactor metabolism) in Meleagris gallopavo.
